Organism: Dacryopinax primogenitus. Proteins placed by automatic annotation (unreviewed entries).

Member: 3-oxoacyl-[acyl-carrier-protein] reductase (EC 1.1.1.100); beta-ketoacyl-[acyl-carrier-protein] synthase I (EC 2.3.1.41). Genes: DACRYDRAFT_20576 (M5GE25)
  a (3R)-hydroxyacyl-[ACP] + NADP(+) = a 3-oxoacyl-[ACP] + NADPH + H(+) [RHEA:17397]
  a fatty acyl-[ACP] + malonyl-[ACP] + H(+) = a 3-oxoacyl-[ACP] + holo-[ACP] + CO2 [RHEA:22836]
Other members. Genes: DACRYDRAFT_56307 (M5FT36), DACRYDRAFT_20328 (M5G7G3)

Pathway: fatty acid beta-oxidation (lipid metabolism) in Dacryopinax primogenitus.
